One subsystem of Path2Models BMID000000141409, a genome-scale metabolic model of Moniliophthora perniciosa (strain FA553 / isolate CP02): 3 reactions and 6 genes.
The model assigns no subsystems; reactions are grouped by the KEGG pathway of their KEGG reaction, so a group may be only a fragment of its pathway. Arrows are two-way because the pipeline did not curate directions.

1. MNXR48822_i, EC 2.4.1.109
   Dolichyl phosphate D-mannose + Protein serine <-> MNXM7893 + Dolichyl phosphate  (intracellular)
   Genes: MPER_05625 or MPER_07642 or MPER_16175
   KEGG R07620

2. MNXR61090_i, EC 2.4.1.-
   GDP(2-) + MNXM9253 <-> MNXM7893 + GDP-alpha-D-mannose  (intracellular)
   Genes: MPER_05707 or MPER_10636 or MPER_12840
   KEGG R09300

3. MNXR61091_i, EC 2.4.1.-
   GDP-alpha-D-mannose + MNXM9253 <-> GDP(2-) + MNXM9337  (intracellular)
   Genes: MPER_05707 or MPER_10636 or MPER_12840
   KEGG R09301

Genes: MPER_05707, MPER_10636, MPER_12840, MPER_05625, MPER_07642, MPER_16175

Subsystem: Other types of O-glycan biosynthesis